Organism: Asparagus officinalis
Source: MapMan bin assignment (PLAZA 5.0)

Component DRD1 (1):
evm.TU.AsparagusV1_08.875.V1.1

Component DMS3 (1):
evm.TU.AsparagusV1_06.1516.V1.1

MapMan bin: Chromatin organisation > DNA methylation > RNA-directed DNA methylation (RdDM) pathway > DNA methylation accessory complex (DDR)
Identifier: 12.5.1.14
Parent bin: Chromatin organisation > DNA methylation > RNA-directed DNA methylation (RdDM) pathway
Child terms with annotated genes: Chromatin organisation > DNA methylation > RNA-directed DNA methylation (RdDM) pathway > DNA methylation accessory complex (DDR) > component DRD1 (1); Chromatin organisation > DNA methylation > RNA-directed DNA methylation (RdDM) pathway > DNA methylation accessory complex (DDR) > component DMS3 (1)
